Pathway: Caprolactam degradation - Bordetella bronchiseptica S798
KEGG pathway bbx00930
Organism: Bordetella bronchiseptica S798 (Prokaryotes > Bacteria > Betaproteobacteria > Bordetella)
Projected from a reference pathway through KEGG orthologs, so not all of it need apply to this organism.
Class: Metabolism > Xenobiotics biodegradation and metabolism

## Reactions
- epsilon-Caprolactone => 6-Hydroxyhexanoic acid. epsilon-Caprolactone + H2O <=> 6-Hydroxyhexanoic acid (R03751, EC 3.1.1.17, 3.1.1.83). Catalysed by gluconolactonase: BBS798_0700, BBS798_1018; epsilon-lactone hydrolase: BBS798_2974, BBS798_4261.
- 5-Carboxy-2-pentenoyl-CoA => (3S)-3-Hydroxyadipyl-CoA. 5-Carboxy-2-pentenoyl-CoA + H2O <=> (3S)-3-Hydroxyadipyl-CoA (R06942, EC 4.2.1.17). Catalysed by enoyl-CoA hydratase: BBS798_4390; 3-hydroxyacyl-CoA dehydrogenase / enoyl-CoA hydratase / 3-hydroxybutyryl-CoA epimerase: BBS798_1695.
- (3S)-3-Hydroxyadipyl-CoA => 3-Oxoadipyl-CoA. (3S)-3-Hydroxyadipyl-CoA + NAD+ <=> 3-Oxoadipyl-CoA + NADH + H+ (R06941, EC 1.1.1.35). Catalysed by 3-hydroxyacyl-CoA dehydrogenase / enoyl-CoA hydratase / 3-hydroxybutyryl-CoA epimerase: BBS798_1695.
